Organism: Populus trichocarpa
Source: MapMan bin assignment (PLAZA 5.0)

Genes assigned to this bin (2):
- LOC7463124 (RNA polymerase I termination factor)
- LOC7496564 (RNA polymerase I termination factor)

MapMan bin: RNA biosynthesis > RNA polymerase I-dependent transcription > transcription termination factor (TTF1)
Identifier: 15.2.6
Parent bin: RNA biosynthesis > RNA polymerase I-dependent transcription
